Lipoate biosynthesis in Schaalia meyeri W712

Genome GCF_001262055.1 (Actinomycetota); 3 of 3 orthologous groups present.

- LipA, Lipoate synthase (COG0320; EC 2.8.1.8): ADJ76_RS03615 (WP_050694828.1, 355 aa)
- LipB, Lipoate-protein ligase B (COG0321; EC 2.3.1.181): ADJ76_RS03610 (WP_050694827.1, 225 aa)
- LplA, Lipoate-protein ligase A (COG0095; EC 6.3.1.20): ADJ76_RS04635 (WP_050694993.1, 349 aa)
